MapMan bin: Protein biosynthesis > ribosome biogenesis > small ribosomal subunit (SSU) > SSU proteome > component RPS2
Species: Digitaria exilis
Database: MapMan bin assignment (PLAZA 5.0)
Identifier: 17.1.3.1.2
Parent bin: Protein biosynthesis > ribosome biogenesis > small ribosomal subunit (SSU) > SSU proteome

Genes assigned to this bin (4):
- Dexi2B01G0006450
- Dexi9B01G0004040
- Dexi2A01G0006960
- Dexi9A01G0004340
